Lipoic acid metabolism - Nonomuraea fuscirosea
KEGG pathway nfs00785
Organism: Nonomuraea fuscirosea (Prokaryotes > Bacteria > Actinomycetota > Nonomuraea)
Genes are placed on KEGG's reference pathway by orthology. The organism may not use every step.
Class: Metabolism > Metabolism of cofactors and vitamins

[Pyruvate oxidation, pyruvate => acetyl-CoA (module M00307, complete in this genome)]
1) Pyruvate + Thiamin diphosphate => 2-(alpha-Hydroxyethyl)thiamine diphosphate. Pyruvate + Thiamin diphosphate <=> 2-(alpha-Hydroxyethyl)thiamine diphosphate + CO2 (R00014, EC 1.2.4.1). Catalysed by pyruvate dehydrogenase E1 component: aceE (OIE67_06765), aceE (OIE67_11390).
2) 2-(alpha-Hydroxyethyl)thiamine diphosphate + Enzyme N6-(lipoyl)lysine <=> [Dihydrolipoyllysine-residue acetyltransferase] S-acetyldihydrolipoyllysine + Thiamin diphosphate (R03270, EC 1.2.4.1). Catalysed by pyruvate dehydrogenase E1 component: aceE.
3) [Dihydrolipoyllysine-residue acetyltransferase] S-acetyldihydrolipoyllysine => Acetyl-CoA + Enzyme N6-(dihydrolipoyl)lysine. Acetyl-CoA + Enzyme N6-(dihydrolipoyl)lysine <=> CoA + [Dihydrolipoyllysine-residue acetyltransferase] S-acetyldihydrolipoyllysine (R02569, EC 2.3.1.12). Catalysed by pyruvate dehydrogenase E2 component (dihydrolipoyllysine-residue acetyltransferase): sucB (OIE67_29155).
Alternative to steps 1-3: Pyruvate => Acetyl-CoA. Pyruvate + CoA + NAD+ <=> Acetyl-CoA + CO2 + NADH + H+ (R00209, EC 1.2.1.104). Catalysed by pyruvate dehydrogenase E1 component: aceE; dihydrolipoyl dehydrogenase: lpdA (OIE67_29150), lpdA (OIE67_51300); pyruvate dehydrogenase E2 component (dihydrolipoyllysine-residue acetyltransferase): sucB.
4) Enzyme N6-(dihydrolipoyl)lysine <=> Enzyme N6-(lipoyl)lysine. Enzyme N6-(dihydrolipoyl)lysine + NAD+ <=> Enzyme N6-(lipoyl)lysine + NADH + H+ (R07618, EC 1.8.1.4). Catalysed by dihydrolipoyl dehydrogenase: lpdA.

[Lipoic acid biosynthesis, plants and bacteria, octanoyl-ACP => dihydrolipoyl-E2/H (module M00881, complete in this genome)]
1) Octanoyl-[acp] => [Lipoyl-carrier protein E2]-N6-octanoyl-L-lysine. Octanoyl-[acp] + Lipoyl-carrier protein E2 <=> [Lipoyl-carrier protein E2]-N6-octanoyl-L-lysine + Acyl-carrier protein (R12427, EC 2.3.1.181). Catalysed by lipoyl(octanoyl) transferase: lipB (OIE67_29170), lipB (OIE67_43660).
2) [Lipoyl-carrier protein E2]-N6-octanoyl-L-lysine => Enzyme N6-(dihydrolipoyl)lysine. [Lipoyl-carrier protein E2]-N6-octanoyl-L-lysine + [Fe-S] cluster scaffold protein carrying a [4Fe-4S]2+ cluster + 2 S-Adenosyl-L-methionine + 2 Reduced [2Fe-2S] ferredoxin + 8 H+ <=> Enzyme N6-(dihydrolipoyl)lysine + [Fe-S] cluster scaffold protein + 2 Hydrogen sulfide + 4 Fe2+ + 2 L-Methionine + 2 5'-Deoxyadenosine + 2 Oxidized [2Fe-2S] ferredoxin (R12423, EC 2.8.1.8). Catalysed by lipoyl synthase: lipA (OIE67_29180).
3) From the substrate of step 1: Octanoyl-[acp] => [Glycine cleavage system H]-N6-octanoyl-L-lysine. Octanoyl-[acp] + Glycine cleavage system H <=> [Glycine cleavage system H]-N6-octanoyl-L-lysine + Acyl-carrier protein (R12428, EC 2.3.1.181). Catalysed by lipoyl(octanoyl) transferase: lipB.
4) [Glycine cleavage system H]-N6-octanoyl-L-lysine => Dihydrolipoylprotein. [Glycine cleavage system H]-N6-octanoyl-L-lysine + [Fe-S] cluster scaffold protein carrying a [4Fe-4S]2+ cluster + 2 S-Adenosyl-L-methionine + 2 Reduced [2Fe-2S] ferredoxin + 8 H+ <=> Dihydrolipoylprotein + [Fe-S] cluster scaffold protein + 2 Hydrogen sulfide + 4 Fe2+ + 2 L-Methionine + 2 5'-Deoxyadenosine + 2 Oxidized [2Fe-2S] ferredoxin (R12424, EC 2.8.1.8). Catalysed by lipoyl synthase: lipA.

[Glycine cleavage system (module M00621, complete in this genome)]
1) Glycine + Lipoylprotein <=> [Protein]-S8-aminomethyldihydrolipoyllysine + CO2 (R03425, EC 1.4.4.2). Catalysed by glycine cleavage system P protein (glycine dehydrogenase): gcvP (OIE67_23550).
2) [Protein]-S8-aminomethyldihydrolipoyllysine + Tetrahydrofolate <=> Dihydrolipoylprotein + 5,10-Methylenetetrahydrofolate + Ammonia (R04125, EC 2.1.2.10). Catalysed by glycine cleavage system T protein (aminomethyltransferase): gcvT (OIE67_37440).
3) Dihydrolipoylprotein <=> Lipoylprotein. Dihydrolipoylprotein + NAD+ <=> Lipoylprotein + NADH + H+ (R03815, EC 1.8.1.4). Catalysed by dihydrolipoyl dehydrogenase: lpdA.
4) From the substrate of step 2: Glycine + Tetrahydrofolate => Ammonia + 5,10-Methylenetetrahydrofolate. Glycine + Tetrahydrofolate + NAD+ <=> 5,10-Methylenetetrahydrofolate + Ammonia + CO2 + NADH + H+ (R01221, EC 1.4.1.27). Catalysed by glycine cleavage system P protein (glycine dehydrogenase): gcvP; dihydrolipoyl dehydrogenase: lpdA; glycine cleavage system T protein (aminomethyltransferase): gcvT; glycine cleavage system H protein: gcvH (OIE67_37445).

[Further reactions]
Links Enzyme N6-(dihydrolipoyl)lysine + 2-Methylpropanoyl-CoA and [Dihydrolipoyllysine-residue (2-methylpropanoyl)transferase] S-(2-methylpropanoyl)dihydrolipoyllysine. 2-Methylpropanoyl-CoA + Enzyme N6-(dihydrolipoyl)lysine <=> CoA + [Dihydrolipoyllysine-residue (2-methylpropanoyl)transferase] S-(2-methylpropanoyl)dihydrolipoyllysine (R02662, EC 2.3.1.168). Catalysed by 2-oxoisovalerate dehydrogenase E2 component (dihydrolipoyl transacylase): OIE67_23395, OIE67_51495.
Links Enzyme N6-(dihydrolipoyl)lysine + (S)-2-Methylbutanoyl-CoA and [Dihydrolipoyllysine-residue (2-methylpropanoyl)transferase] S-(2-methylbutanoyl)dihydrolipoyllysine. (S)-2-Methylbutanoyl-CoA + Enzyme N6-(dihydrolipoyl)lysine <=> CoA + [Dihydrolipoyllysine-residue (2-methylpropanoyl)transferase] S-(2-methylbutanoyl)dihydrolipoyllysine (R03174, EC 2.3.1.168). Catalysed by 2-oxoisovalerate dehydrogenase E2 component (dihydrolipoyl transacylase): OIE67_23395, OIE67_51495.
Links Enzyme N6-(dihydrolipoyl)lysine + 3-Methylbutanoyl-CoA and [Dihydrolipoyllysine-residue (2-methylpropanoyl)transferase] S-(3-methylbutanoyl)dihydrolipoyllysine. 3-Methylbutanoyl-CoA + Enzyme N6-(dihydrolipoyl)lysine <=> CoA + [Dihydrolipoyllysine-residue (2-methylpropanoyl)transferase] S-(3-methylbutanoyl)dihydrolipoyllysine (R04097, EC 2.3.1.168). Catalysed by 2-oxoisovalerate dehydrogenase E2 component (dihydrolipoyl transacylase): OIE67_23395, OIE67_51495.
2-Oxoglutarate + Thiamin diphosphate => 3-Carboxy-1-hydroxypropyl-ThPP. 2-Oxoglutarate + Thiamin diphosphate <=> 3-Carboxy-1-hydroxypropyl-ThPP + CO2 (R00621, EC 1.2.4.2). Catalysed by multifunctional 2-oxoglutarate metabolism enzyme: OIE67_00335.
3-Carboxy-1-hydroxypropyl-ThPP + Enzyme N6-(lipoyl)lysine <=> [Dihydrolipoyllysine-residue succinyltransferase] S-succinyldihydrolipoyllysine + Thiamin diphosphate (R03316, EC 1.2.4.2). Catalysed by multifunctional 2-oxoglutarate metabolism enzyme: OIE67_00335.
Links Thiamin diphosphate + 3-Methyl-2-oxobutanoic acid and 2-Methyl-1-hydroxypropyl-ThPP. 3-Methyl-2-oxobutanoic acid + Thiamin diphosphate <=> 2-Methyl-1-hydroxypropyl-ThPP + CO2 (R07599, EC 1.2.4.4). Catalysed by 2-oxoisovalerate dehydrogenase E1 component subunit alpha: pdhA (OIE67_23385), pdhA (OIE67_51485); 2-oxoisovalerate dehydrogenase E1 component subunit beta: OIE67_23390, OIE67_51490; 2-oxoisovalerate dehydrogenase E1 component: OIE67_08960.
Links 2-Methyl-1-hydroxypropyl-ThPP + Enzyme N6-(lipoyl)lysine and Thiamin diphosphate + [Dihydrolipoyllysine-residue (2-methylpropanoyl)transferase] S-(2-methylpropanoyl)dihydrolipoyllysine. 2-Methyl-1-hydroxypropyl-ThPP + Enzyme N6-(lipoyl)lysine <=> [Dihydrolipoyllysine-residue (2-methylpropanoyl)transferase] S-(2-methylpropanoyl)dihydrolipoyllysine + Thiamin diphosphate (R07600, EC 1.2.4.4). Catalysed by 2-oxoisovalerate dehydrogenase E1 component subunit alpha: pdhA; 2-oxoisovalerate dehydrogenase E1 component subunit beta: OIE67_23390, OIE67_51490; 2-oxoisovalerate dehydrogenase E1 component: OIE67_08960.
Links Thiamin diphosphate + 4-Methyl-2-oxopentanoate and 3-Methyl-1-hydroxybutyl-ThPP. 4-Methyl-2-oxopentanoate + Thiamin diphosphate <=> 3-Methyl-1-hydroxybutyl-ThPP + CO2 (R07601, EC 1.2.4.4). Catalysed by 2-oxoisovalerate dehydrogenase E1 component subunit alpha: pdhA; 2-oxoisovalerate dehydrogenase E1 component subunit beta: OIE67_23390, OIE67_51490; 2-oxoisovalerate dehydrogenase E1 component: OIE67_08960.
Links 3-Methyl-1-hydroxybutyl-ThPP + Enzyme N6-(lipoyl)lysine and Thiamin diphosphate + [Dihydrolipoyllysine-residue (2-methylpropanoyl)transferase] S-(3-methylbutanoyl)dihydrolipoyllysine. 3-Methyl-1-hydroxybutyl-ThPP + Enzyme N6-(lipoyl)lysine <=> [Dihydrolipoyllysine-residue (2-methylpropanoyl)transferase] S-(3-methylbutanoyl)dihydrolipoyllysine + Thiamin diphosphate (R07602, EC 1.2.4.4). Catalysed by 2-oxoisovalerate dehydrogenase E1 component subunit alpha: pdhA; 2-oxoisovalerate dehydrogenase E1 component subunit beta: OIE67_23390, OIE67_51490; 2-oxoisovalerate dehydrogenase E1 component: OIE67_08960.
Links Thiamin diphosphate + (S)-3-Methyl-2-oxopentanoic acid and 2-Methyl-1-hydroxybutyl-ThPP. (S)-3-Methyl-2-oxopentanoic acid + Thiamin diphosphate <=> 2-Methyl-1-hydroxybutyl-ThPP + CO2 (R07603, EC 1.2.4.4). Catalysed by 2-oxoisovalerate dehydrogenase E1 component subunit alpha: pdhA; 2-oxoisovalerate dehydrogenase E1 component subunit beta: OIE67_23390, OIE67_51490; 2-oxoisovalerate dehydrogenase E1 component: OIE67_08960.
Links 2-Methyl-1-hydroxybutyl-ThPP + Enzyme N6-(lipoyl)lysine and Thiamin diphosphate + [Dihydrolipoyllysine-residue (2-methylpropanoyl)transferase] S-(2-methylbutanoyl)dihydrolipoyllysine. 2-Methyl-1-hydroxybutyl-ThPP + Enzyme N6-(lipoyl)lysine <=> [Dihydrolipoyllysine-residue (2-methylpropanoyl)transferase] S-(2-methylbutanoyl)dihydrolipoyllysine + Thiamin diphosphate (R07604, EC 1.2.4.4). Catalysed by 2-oxoisovalerate dehydrogenase E1 component subunit alpha: pdhA; 2-oxoisovalerate dehydrogenase E1 component subunit beta: OIE67_23390, OIE67_51490; 2-oxoisovalerate dehydrogenase E1 component: OIE67_08960.
[Dihydrolipoyllysine-residue succinyltransferase] S-succinyldihydrolipoyllysine => Succinyl-CoA + Enzyme N6-(dihydrolipoyl)lysine. Succinyl-CoA + Enzyme N6-(dihydrolipoyl)lysine <=> CoA + [Dihydrolipoyllysine-residue succinyltransferase] S-succinyldihydrolipoyllysine (R02570, EC 2.3.1.61). Catalysed by multifunctional 2-oxoglutarate metabolism enzyme: OIE67_00335.

[Modules complete in this genome]
Glycine cleavage system (M00621)
Pyruvate oxidation, pyruvate => acetyl-CoA (M00307)
Lipoic acid biosynthesis, plants and bacteria, octanoyl-ACP => dihydrolipoyl-E2/H (M00881)
